# Pyrimidine metabolism - Clostridium gelidum
KEGG pathway cgel00240
Organism: Clostridium gelidum (Prokaryotes > Bacteria > Clostridia > Clostridium)
Projected from a reference pathway through KEGG orthologs, so not all of it need apply to this organism.
Class: Metabolism > Nucleotide metabolism

De novo pyrimidine biosynthesis, glutamine (+ PRPP) => UMP (module M00051, complete in this genome)
1) L-Glutamine => Carbamoyl phosphate. 2 ATP + L-Glutamine + HCO3- + H2O <=> 2 ADP + Orthophosphate + L-Glutamate + Carbamoyl phosphate (R00575, EC 6.3.5.5). Catalysed by carbamoyl-phosphate synthase large subunit: carB1 (psyc5s11_00300); carbamoyl-phosphate synthase small subunit: carA (psyc5s11_00290).
2) Carbamoyl phosphate => N-Carbamoyl-L-aspartate. Carbamoyl phosphate + L-Aspartate <=> Orthophosphate + N-Carbamoyl-L-aspartate (R01397, EC 2.1.3.2). Catalysed by aspartate carbamoyltransferase catalytic subunit: pyrB (psyc5s11_44160); aspartate carbamoyltransferase regulatory subunit: pyrI (psyc5s11_44150).
3) N-Carbamoyl-L-aspartate <=> (S)-Dihydroorotate. (S)-Dihydroorotate + H2O <=> N-Carbamoyl-L-aspartate (R01993, EC 3.5.2.3). Catalysed by dihydroorotase: pyrC (psyc5s11_44140).
4) (S)-Dihydroorotate <=> Orotate. (S)-Dihydroorotate + NAD+ <=> Orotate + H+ + NADH (R01869, EC 1.3.1.14). Catalysed by dihydroorotate dehydrogenase electron transfer subunit: pyrK (psyc5s11_44120); dihydroorotate dehydrogenase (NAD+) catalytic subunit: pyrD (psyc5s11_44110).
5) Orotate + 5-Phospho-alpha-D-ribose 1-diphosphate <=> Orotidine 5'-phosphate. Orotidine 5'-phosphate + Diphosphate <=> Orotate + 5-Phospho-alpha-D-ribose 1-diphosphate (R01870, EC 2.4.2.10). Catalysed by orotate phosphoribosyltransferase: pyrE (psyc5s11_44100).
6) Orotidine 5'-phosphate => UMP. Orotidine 5'-phosphate <=> UMP + CO2 (R00965, EC 4.1.1.23). Catalysed by orotidine-5'-phosphate decarboxylase: pyrF (psyc5s11_44130).

Pyrimidine deoxyribonucleotide biosynthesis, UDP => dTTP (module M00938, complete in this genome)
1) UDP => dUDP. dUDP + Thioredoxin disulfide + H2O <=> Thioredoxin + UDP (R02018, EC 1.17.4.1). Catalysed by ribonucleoside-diphosphate reductase alpha chain: nrdE (psyc5s11_34660); ribonucleoside-diphosphate reductase beta chain: nrdF (psyc5s11_34650).
2) dUDP <=> dUTP. ATP + dUDP <=> ADP + dUTP (R02331, EC 2.7.4.6). Catalysed by nucleoside-diphosphate kinase: psyc5s11_12880.
3) dUTP => dUMP. dUTP + H2O <=> dUMP + Diphosphate (R02100, EC 3.6.1.23). Catalysed by dUTP diphosphatase: dut (psyc5s11_09440).
4) dUMP => dTMP. dUMP + 5,10-Methylenetetrahydrofolate <=> Dihydrofolate + dTMP (R02101, EC 2.1.1.45). Catalysed by thymidylate synthase: thyA (psyc5s11_52940).
5) dTMP => dTDP. ATP + dTMP <=> ADP + dTDP (R02094, EC 2.7.4.9). Catalysed by dTMP kinase: tmk (psyc5s11_01310).
6) dTDP <=> dTTP. ATP + dTDP <=> ADP + dTTP (R02093, EC 2.7.4.6). Catalysed by nucleoside-diphosphate kinase: psyc5s11_12880.

Pyrimidine ribonucleotide biosynthesis, UMP => UDP/UTP,CDP/CTP (module M00052, complete in this genome)
1) UMP <=> UDP. ATP + UMP <=> ADP + UDP (R00158, EC 2.7.4.22). Catalysed by uridylate kinase: pyrH (psyc5s11_41080).
2) UDP <=> UTP. ATP + UDP <=> ADP + UTP (R00156, EC 2.7.4.6). Catalysed by nucleoside-diphosphate kinase: psyc5s11_12880.
3) UTP => CTP. ATP + UTP + Ammonia <=> ADP + Orthophosphate + CTP (R00571, EC 6.3.4.2). Catalysed by CTP synthase: pyrG (psyc5s11_05570). Alternatively: ATP + UTP + L-Glutamine + H2O <=> ADP + Orthophosphate + CTP + L-Glutamate (R00573, EC 6.3.4.2). Catalysed by CTP synthase: pyrG.
4) CTP <=> CDP. ATP + CDP <=> ADP + CTP (R00570, EC 2.7.4.6). Catalysed by nucleoside-diphosphate kinase: psyc5s11_12880.

Deoxyribonucleotide biosynthesis, ADP/GDP/CDP/UDP => dATP/dGTP/dCTP/dUTP (module M00053, complete in this genome)
1) ADP => dADP. dADP + Thioredoxin disulfide + H2O <=> Thioredoxin + ADP (R02017, EC 1.17.4.1). Catalysed by ribonucleoside-diphosphate reductase alpha chain: nrdE; ribonucleoside-diphosphate reductase beta chain: nrdF.
2) dADP => dATP. ATP + dADP <=> ADP + dATP (R01137, EC 2.7.4.6). Catalysed by nucleoside-diphosphate kinase: psyc5s11_12880.
3) New starting compound: GDP => dGDP. dGDP + Thioredoxin disulfide + H2O <=> GDP + Thioredoxin (R02019, EC 1.17.4.1). Catalysed by ribonucleoside-diphosphate reductase alpha chain: nrdE; ribonucleoside-diphosphate reductase beta chain: nrdF.
4) dGDP => dGTP. ATP + dGDP <=> ADP + dGTP (R01857, EC 2.7.4.6). Catalysed by nucleoside-diphosphate kinase: psyc5s11_12880.
5) New starting compound: CDP => dCDP. dCDP + Thioredoxin disulfide + H2O <=> Thioredoxin + CDP (R02024, EC 1.17.4.1). Catalysed by ribonucleoside-diphosphate reductase alpha chain: nrdE; ribonucleoside-diphosphate reductase beta chain: nrdF.
6) dCDP <=> dCTP. ATP + dCDP <=> ADP + dCTP (R02326, EC 2.7.4.6). Catalysed by nucleoside-diphosphate kinase: psyc5s11_12880.
7) New starting compound: UDP => dUDP. Reaction R02018 (nrdE, nrdF), as in step 1 of module M00938.
8) dUDP <=> dUTP. Reaction R02331 (psyc5s11_12880), as in step 2 of module M00938.

Pyrimidine degradation, uracil => beta-alanine, thymine => 3-aminoisobutanoate (module M00046, partly present)
1) Uracil <=> 5,6-Dihydrouracil. 5,6-Dihydrouracil + NAD+ <=> Uracil + NADH + H+ (R00977, EC 1.3.1.1). Catalysed by dihydropyrimidine dehydrogenase (NAD+) subunit PreA: psyc5s11_35310.
2) 5,6-Dihydrouracil <=> 3-Ureidopropionate. 5,6-Dihydrouracil + H2O <=> 3-Ureidopropionate (R02269, EC 3.5.2.2). Catalysed by dihydropyrimidinase: psyc5s11_25540, psyc5s11_35320.
3) 3-Ureidopropionate => beta-Alanine. 3-Ureidopropionate + H2O <=> beta-Alanine + CO2 + Ammonia (R00905, EC 3.5.1.6). Catalysed by beta-ureidopropionase / N-carbamoyl-L-amino-acid hydrolase: psyc5s11_35300.
4) New starting compound: Thymine <=> (R)-5,6-Dihydrothymine. (R)-5,6-Dihydrothymine + NAD+ <=> Thymine + NADH + H+ (R11026, EC 1.3.1.1). Catalysed by dihydropyrimidine dehydrogenase (NAD+) subunit PreA: psyc5s11_35310.
5) (R)-5,6-Dihydrothymine <=> (R)-3-Ureidoisobutyrate. (R)-5,6-Dihydrothymine + H2O <=> (R)-3-Ureidoisobutyrate (R03055, EC 3.5.2.2). Catalysed by dihydropyrimidinase: psyc5s11_25540, psyc5s11_35320.
6) (R)-3-Ureidoisobutyrate => (R)-3-Amino-2-methylpropanoate. (R)-3-Ureidoisobutyrate + H2O <=> (R)-3-Amino-2-methylpropanoate + CO2 + Ammonia (R04666, EC 3.5.1.6). Catalysed by beta-ureidopropionase / N-carbamoyl-L-amino-acid hydrolase: psyc5s11_35300.

Further reactions
- Uracil => UMP. UMP + Diphosphate <=> Uracil + 5-Phospho-alpha-D-ribose 1-diphosphate (R00966, EC 2.4.2.9). Catalysed by uracil phosphoribosyltransferase: upp (psyc5s11_05670); pyrimidine operon attenuation protein / uracil phosphoribosyltransferase: pyrR (psyc5s11_30710).
- UMP => Uridine. UMP + H2O <=> Uridine + Orthophosphate (R00963, EC 3.1.3.5). Catalysed by 2',3'-cyclic-nucleotide 2'-phosphodiesterase / 3'-nucleotidase / 5'-nucleotidase: psyc5s11_09180.
- Uridine => UMP. ATP + Uridine <=> ADP + UMP (R00964, EC 2.7.1.48). Catalysed by uridine kinase: psyc5s11_10370, udk_2 (psyc5s11_31100).
- Uridine => UMP. UTP + Uridine <=> UDP + UMP (R00967). Catalysed by uridine kinase: psyc5s11_10370, udk_2.
- Uridine => UMP. GTP + Uridine <=> GDP + UMP (R00968, EC 2.7.1.48). Catalysed by uridine kinase: psyc5s11_10370, udk_2.
- Uridine => UMP. ITP + Uridine <=> IDP + UMP (R00970). Catalysed by uridine kinase: psyc5s11_10370, udk_2.
- Uridine <=> Uracil. Uridine + Orthophosphate <=> Uracil + alpha-D-Ribose 1-phosphate (R01876, EC 2.4.2.2, 2.4.2.3). Catalysed by pyrimidine-nucleoside phosphorylase: pdp (psyc5s11_13760); uridine phosphorylase: udp (psyc5s11_00560); purine/pyrimidine-nucleoside phosphorylase: psyc5s11_20970.
- Uridine => UMP. dGTP + Uridine <=> dGDP + UMP (R01880). Catalysed by uridine kinase: psyc5s11_10370, udk_2.
- Uridine => UMP. dTTP + Uridine <=> dTDP + UMP (R02097). Catalysed by uridine kinase: psyc5s11_10370, udk_2.
- Uridine => UMP. dCTP + Uridine <=> dCDP + UMP (R02327). Catalysed by uridine kinase: psyc5s11_10370, udk_2.
- Uridine => UMP. dUTP + Uridine <=> dUDP + UMP (R02332). Catalysed by uridine kinase: psyc5s11_10370, udk_2.
- dUMP => dUDP. ATP + dUMP <=> ADP + dUDP (R02098, EC 2.7.4.9). Catalysed by dTMP kinase: tmk.
- dUMP => Deoxyuridine. dUMP + H2O <=> Deoxyuridine + Orthophosphate (R02102, EC 3.1.3.5). Catalysed by 2',3'-cyclic-nucleotide 2'-phosphodiesterase / 3'-nucleotidase / 5'-nucleotidase: psyc5s11_09180.
- Deoxyuridine => dUMP. ATP + Deoxyuridine <=> ADP + dUMP (R02099, EC 2.7.1.21). Catalysed by thymidine kinase: psyc5s11_05610.
- Deoxyuridine <=> Uracil. Deoxyuridine + Orthophosphate <=> Uracil + 2-Deoxy-D-ribose 1-phosphate (R02484, EC 2.4.2.2, 2.4.2.3). Catalysed by pyrimidine-nucleoside phosphorylase: pdp; uridine phosphorylase: udp.
- dTMP => Thymidine. dTMP + H2O <=> Thymidine + Orthophosphate (R01569, EC 3.1.3.5). Catalysed by 2',3'-cyclic-nucleotide 2'-phosphodiesterase / 3'-nucleotidase / 5'-nucleotidase: psyc5s11_09180.
- Thymidine => dTMP. ATP + Thymidine <=> ADP + dTMP (R01567, EC 2.7.1.21). Catalysed by thymidine kinase: psyc5s11_05610.
- Thymidine <=> Thymine + 2-Deoxy-D-ribose 1-phosphate. Thymidine + Orthophosphate <=> Thymine + 2-Deoxy-D-ribose 1-phosphate (R01570, EC 2.4.2.2). Catalysed by pyrimidine-nucleoside phosphorylase: pdp; purine/pyrimidine-nucleoside phosphorylase: psyc5s11_20970.
- dTTP => dTMP. dTTP + H2O <=> dTMP + Diphosphate (R11323, EC 3.6.1.-). Catalysed by nucleoside triphosphate pyrophosphatase: psyc5s11_07580.
- UTP => UMP. UTP + H2O <=> UMP + Diphosphate (R00662, EC 3.6.1.-). Catalysed by nucleoside triphosphate pyrophosphatase: psyc5s11_07580.
- UTP => dUTP. UTP + Formate <=> dUTP + CO2 + H2O (R11635, EC 1.1.98.6). Catalysed by ribonucleoside-triphosphate reductase (formate): nrdD (psyc5s11_00870).
- CTP => CMP. CTP + H2O <=> CMP + Diphosphate (R00515, EC 3.6.1.-). Catalysed by nucleoside triphosphate pyrophosphatase: psyc5s11_07580.
- Cytosine <=> Cytidine. Cytidine + Orthophosphate <=> Cytosine + alpha-D-Ribose 1-phosphate (R02296, EC 2.4.2.2). Catalysed by pyrimidine-nucleoside phosphorylase: pdp; purine/pyrimidine-nucleoside phosphorylase: psyc5s11_20970.
- Cytidine => CMP. ATP + Cytidine <=> ADP + CMP (R00513, EC 2.7.1.48). Catalysed by uridine kinase: psyc5s11_10370, udk_2.
- CMP => Cytidine. CMP + H2O <=> Cytidine + Orthophosphate (R00511, EC 3.1.3.5). Catalysed by 2',3'-cyclic-nucleotide 2'-phosphodiesterase / 3'-nucleotidase / 5'-nucleotidase: psyc5s11_09180.
- Cytidine => CMP. UTP + Cytidine <=> UDP + CMP (R00516). Catalysed by uridine kinase: psyc5s11_10370, udk_2.
- CMP <=> CDP. ATP + CMP <=> ADP + CDP (R00512, EC 2.7.4.25). Catalysed by CMP/dCMP kinase: cmk (psyc5s11_26580).
- dCMP => dUMP. dCMP + H2O <=> dUMP + Ammonia (R01663, EC 3.5.4.12). Catalysed by dCMP deaminase: psyc5s11_05680.
- dCMP => Deoxycytidine. dCMP + H2O <=> Deoxycytidine + Orthophosphate (R01664, EC 3.1.3.5). Catalysed by 2',3'-cyclic-nucleotide 2'-phosphodiesterase / 3'-nucleotidase / 5'-nucleotidase: psyc5s11_09180.
- dCMP <=> dCDP. ATP + dCMP <=> ADP + dCDP (R01665, EC 2.7.4.25). Catalysed by CMP/dCMP kinase: cmk.
- 2'-Deoxy-5-hydroxymethylcytidine-5'-diphosphate => 2'-Deoxy-5-hydroxymethylcytidine-5'-triphosphate. 2'-Deoxy-5-hydroxymethylcytidine-5'-diphosphate + ATP <=> 2'-Deoxy-5-hydroxymethylcytidine-5'-triphosphate + ADP (R00139, EC 2.7.4.6). Catalysed by nucleoside-diphosphate kinase: psyc5s11_12880.
- Deoxycytidine => Deoxyuridine. Deoxycytidine + H2O <=> Deoxyuridine + Ammonia (R02485, EC 3.5.4.5). Catalysed by cytidine deaminase: cdd (psyc5s11_00570), psyc5s11_13780.
- dCTP => dUTP. dCTP + H2O <=> dUTP + Ammonia (R02325, EC 3.5.4.13). Catalysed by dCTP deaminase: dcd (psyc5s11_38580).
- Cytidine => CMP. GTP + Cytidine <=> GDP + CMP (R00517, EC 2.7.1.48). Catalysed by uridine kinase: psyc5s11_10370, udk_2.
- Cytidine => CMP. dATP + Cytidine <=> dADP + CMP (R01548). Catalysed by uridine kinase: psyc5s11_10370, udk_2.
- Cytidine => Uridine. Cytidine + H2O <=> Uridine + Ammonia (R01878, EC 3.5.4.5). Catalysed by cytidine deaminase: cdd, psyc5s11_13780.
- Cytidine => CMP. dGTP + Cytidine <=> dGDP + CMP (R02091). Catalysed by uridine kinase: psyc5s11_10370, udk_2.
- Cytidine => CMP. dCTP + Cytidine <=> dCDP + CMP (R02371). Catalysed by uridine kinase: psyc5s11_10370, udk_2.
- Cytidine => CMP. dUTP + Cytidine <=> dUDP + CMP (R02372). Catalysed by uridine kinase: psyc5s11_10370, udk_2.
- CTP => dCTP. CTP + Formate <=> dCTP + CO2 + H2O (R11636, EC 1.1.98.6). Catalysed by ribonucleoside-triphosphate reductase (formate): nrdD.
- 2',3'-Cyclic UMP => 3'-UMP. 2',3'-Cyclic UMP + H2O <=> 3'-UMP (R03538, EC 3.1.4.16). Catalysed by 2',3'-cyclic-nucleotide 2'-phosphodiesterase / 3'-nucleotidase / 5'-nucleotidase: psyc5s11_09180.
- 3'-UMP => Uridine. 3'-UMP + H2O <=> Uridine + Orthophosphate (R01877, EC 3.1.3.6). Catalysed by 2',3'-cyclic-nucleotide 2'-phosphodiesterase / 3'-nucleotidase / 5'-nucleotidase: psyc5s11_09180.
- 2',3'-Cyclic CMP => 3'-CMP. 2',3'-Cyclic CMP + H2O <=> 3'-CMP (R03929, EC 3.1.4.16). Catalysed by 2',3'-cyclic-nucleotide 2'-phosphodiesterase / 3'-nucleotidase / 5'-nucleotidase: psyc5s11_09180.
- 3'-CMP => Cytidine. 3'-CMP + H2O <=> Cytidine + Orthophosphate (R02370, EC 3.1.3.6). Catalysed by 2',3'-cyclic-nucleotide 2'-phosphodiesterase / 3'-nucleotidase / 5'-nucleotidase: psyc5s11_09180.

Modules complete in this genome
- De novo pyrimidine biosynthesis, glutamine (+ PRPP) => UMP (M00051)
- Pyrimidine ribonucleotide biosynthesis, UMP => UDP/UTP,CDP/CTP (M00052)
- Deoxyribonucleotide biosynthesis, ADP/GDP/CDP/UDP => dATP/dGTP/dCTP/dUTP (M00053)
- Pyrimidine deoxyribonucleotide biosynthesis, UDP => dTTP (M00938)
